Nucleotide Salvage Pathway in Spongiibacterium flavum DSM 22638
Subsystem of EMBL GEMs Spongiibacterium flavum DSM 22638, a genome-scale metabolic model of Spongiibacterium flavum DSM 22638. It holds 90 reactions and 46 genes.
The model file names no subsystems; reactions are grouped by the subsystem or pathway that their identifiers have in BiGG, VMH, KEGG or MetaCyc, so a group may be only a fragment of its pathway.

1. Adenylate kinase, EC 2.7.4.3
   AMP + ATP <=> 2 ADP  (cytosol)
   Genes: WP_073181871.1

2. Adentylate kinase (GTP), EC 2.7.4.4
   AMP + GTP <=> ADP + GDP  (cytosol)
   Genes: WP_073179893.1 or WP_073181871.1

3. Ap4A synthetase, EC 2.7.7
   2 ATP + H+ => P1,P4-Bis(5'-adenosyl) tetraphosphate + Diphosphate  (cytosol)
   Genes: WP_073177252.1

4. Ap4A hydrolase, EC 3.6.1.41
   P1,P4-Bis(5'-adenosyl) tetraphosphate + H2O => 2 ADP + 2 H+  (cytosol)

5. ATP amine hydrolysis (spontaneous), EC 3.5.4.18
   ATP + H+ + H2O => ITP + Ammonium  (cytosol)
   Genes: none (spontaneous)

6. Adentylate kinase (ITP)
   AMP + ITP <=> ADP + IDP  (cytosol)
   Genes: WP_073181871.1

7. Nucleoside-triphosphatase (ITP), EC 3.6.1.5
   H2O + ITP => H+ + IDP + Phosphate  (cytosol)
   Genes: WP_073180414.1

8. Nucleoside triphosphate pyrophosphorylase (itp), EC 3.6.1.8
   H2O + ITP => H+ + IMP + Diphosphate  (cytosol)
   Genes: WP_073176004.1 or WP_073176301.1

9. 5'-nucleotidase (IMP), EC 3.1.3.5
   H2O + IMP => Inosine + Phosphate  (cytosol)
   Genes: WP_073177655.1 or WP_084732557.1

10. Purine-nucleoside phosphorylase (Inosine), EC 2.4.2.15
   Inosine + Phosphate <=> Hypoxanthine + Alpha-D-Ribose 1-phosphate  (cytosol)
   Genes: WP_073176565.1 or WP_073177782.1

11. Hypoxanthine dehydrogenase, EC 1.17.1.4
   H2O + Hypoxanthine + NAD+ => H+ + NADH + Xanthine  (cytosol)
   Genes: WP_073176728.1 or WP_073176729.1

12. Purine-nucleoside phosphorylase (Xanthosine), EC 2.4.2.1
   Phosphate + Xanthosine <=> Alpha-D-Ribose 1-phosphate + Xanthine  (cytosol)
   Genes: WP_073176565.1 or WP_073177782.1

13. Purine-nucleoside phosphorylase (Adenosine), EC 2.4.2.1
   Adenosine + Phosphate <=> Adenine + Alpha-D-Ribose 1-phosphate  (cytosol)
   Genes: WP_073176565.1 or WP_073177782.1

14. Adenine deaminase, EC 3.5.4.2
   Adenine + H+ + H2O => Hypoxanthine + Ammonium  (cytosol)
   Genes: WP_073176221.1 or WP_073180198.1 or WP_073181035.1

15. Purine-nucleoside phosphorylase (Deoxyinosine), EC 2.4.2.4
   Deoxyinosine + Phosphate <=> 2-Deoxy-D-ribose 1-phosphate + Hypoxanthine  (cytosol)
   Genes: WP_073176565.1 or WP_073177782.1

16. Deoxyuridine phosphorylase, EC 2.4.2.4
   Deoxyuridine + Phosphate <=> 2-Deoxy-D-ribose 1-phosphate + Uracil  (cytosol)
   Genes: WP_073177782.1

17. Purine-nucleoside phosphorylase (Deoxyadenosine), EC 2.4.2.1
   Deoxyadenosine + Phosphate <=> 2-Deoxy-D-ribose 1-phosphate + Adenine  (cytosol)
   Genes: WP_073176565.1 or WP_073177782.1

18. Purine-nucleoside phosphorylase (Deoxyguanosine), EC 2.4.2.4
   Deoxyguanosine + Phosphate <=> 2-Deoxy-D-ribose 1-phosphate + Guanine  (cytosol)
   Genes: WP_073176565.1 or WP_073177782.1

19. Guanine deaminase, EC 3.5.4.3
   Guanine + H+ + H2O => Ammonium + Xanthine  (cytosol)
   Genes: WP_073179504.1

20. Xanthine dehydrogenase, EC 1.17.1.4
   H2O + NAD+ + Xanthine => H+ + NADH + Urate  (cytosol)
   Genes: WP_073176728.1 or WP_073176729.1

21. Guanine phosphoribosyltransferase, EC 2.4.2.8
   Guanine + 5-Phospho-alpha-D-ribose 1-diphosphate => GMP + Diphosphate  (cytosol)
   Genes: WP_073175912.1

22. Guanylate kinase (GMP:ATP), EC 2.7.4.8
   ATP + GMP <=> ADP + GDP  (cytosol)
   Genes: WP_073179893.1

23. 5'-nucleotidase (GMP), EC 3.1.3.5
   GMP + H2O => Guanosine + Phosphate  (cytosol)
   Genes: WP_073176351.1 or WP_073177655.1 or WP_084732557.1

24. Purine-nucleoside phosphorylase (Guanosine), EC 2.4.2.15
   Guanosine + Phosphate <=> Guanine + Alpha-D-Ribose 1-phosphate  (cytosol)
   Genes: WP_073176565.1 or WP_073177782.1

25. Pyrimidine-nucleoside phosphorylase (uracil), EC 2.4.2.3
   Phosphate + Uridine <=> Alpha-D-Ribose 1-phosphate + Uracil  (cytosol)
   Genes: WP_073176421.1 or WP_073176565.1

26. Dihydrouracil dehydrogenase (NAD), EC 1.3.1.1
   5,6-dihydrouracil + NAD+ <=> H+ + NADH + Uracil  (cytosol)

27. Uracil phosphoribosyltransferase, EC 2.4.2.9
   5-Phospho-alpha-D-ribose 1-diphosphate + Uracil => Diphosphate + UMP  (cytosol)
   Genes: WP_073181165.1 or WP_073181680.1

28. 5'-nucleotidase (UMP), EC 3.1.3.5
   H2O + UMP => Phosphate + Uridine  (cytosol)
   Genes: WP_073176351.1 or WP_073177655.1 or WP_073181741.1 or WP_084732557.1

29. Uridine kinase  ATPUridine, EC 2.7.1.48
   ATP + Uridine => ADP + H+ + UMP  (cytosol)
   Genes: WP_073176101.1

30. UMP kinase, EC 2.7.4.4
   ATP + UMP <=> ADP + UDP  (cytosol)
   Genes: WP_073180068.1 or WP_073181157.1

31. Uridine kinase (GTP:Uridine), EC 2.7.1.48
   GTP + Uridine => GDP + H+ + UMP  (cytosol)
   Genes: WP_073176101.1

32. Adenine phosphoribosyltransferase, EC 2.4.2.8
   Adenine + 5-Phospho-alpha-D-ribose 1-diphosphate => AMP + Diphosphate  (cytosol)
   Genes: WP_073175912.1

33. Cytosine deaminase, EC 3.5.4.1
   Cytosine + H+ + H2O => Ammonium + Uracil  (cytosol)
   Genes: WP_073180137.1

34. Cytidylate kinase (CMP), EC 2.7.4.25
   ATP + CMP <=> ADP + CDP  (cytosol)
   Genes: WP_073181157.1

35. Nucleoside-diphosphate kinase (ATP:CDP), EC 2.7.4.6
   ATP + CDP <=> ADP + CTP  (cytosol)
   Genes: WP_073176081.1

36. Nucleoside-triphosphatase (CTP), EC 3.6.1.5
   CTP + H2O => CDP + H+ + Phosphate  (cytosol)
   Genes: WP_073180414.1

37. Pyruvate kinase(4), EC 2.7.1.40
   CDP + H+ + Phosphoenolpyruvate => CTP + Pyruvate  (cytosol)
   Genes: WP_073178388.1

38. Nucleoside triphosphate pyrophosphorylase (ctp), EC 3.6.1.8
   CTP + H2O => CMP + H+ + Diphosphate  (cytosol)
   Genes: WP_073176004.1

39. Ribonucleoside-diphosphate reductase (CDP), EC 1.17.4.1
   CDP + Reduced thioredoxin => DCDP + H2O + Oxidized thioredoxin  (cytosol)
   Genes: WP_073176141.1 or WP_073179395.1 or (WP_073179926.1 and WP_073179928.1)

40. Cytidylate kinase (dCMP), EC 2.7.4.25
   ATP + DCMP <=> ADP + DCDP  (cytosol)
   Genes: WP_073181157.1

41. Nucleoside-diphosphate kinase (ATP:dCDP), EC 2.7.4.6
   ATP + DCDP <=> ADP + DCTP  (cytosol)
   Genes: WP_073176081.1

42. Nucleoside triphosphate pyrophosphorylase (dctp), EC 3.6.1.65
   DCTP + H2O => DCMP + H+ + Diphosphate  (cytosol)
   Genes: WP_073176004.1

43. 5'-nucleotidase (dCMP), EC 3.1.3.89
   DCMP + H2O => Deoxycytidine + Phosphate  (cytosol)
   Genes: WP_073176351.1 or WP_073177655.1

44. Deoxycytidine deaminase, EC 3.5.4.5
   Deoxycytidine + H+ + H2O => Deoxyuridine + Ammonium  (cytosol)
   Genes: WP_073181809.1

45. Deoxyuridine kinase (ATP:Deoxyuridine), EC 2.7.1.21
   ATP + Deoxyuridine => ADP + DUMP + H+  (cytosol)
   Genes: WP_073178493.1

46. 5'-nucleotidase (dUMP), EC 3.1.3.89
   DUMP + H2O => Deoxyuridine + Phosphate  (cytosol)
   Genes: WP_073176351.1 or WP_073177655.1 or WP_073181741.1

47. Thymidylate synthase, EC 2.1.1.45
   DUMP + 5,10-Methylenetetrahydrofolate => 7,8-Dihydrofolate + DTMP  (cytosol)
   Genes: WP_073180308.1

48. DTMP kinase, EC 2.7.4.9
   ATP + DTMP <=> ADP + DTDP  (cytosol)

49. Nucleoside-diphosphate kinase (ATP:dTDP), EC 2.7.4.6
   ATP + DTDP <=> ADP + DTTP  (cytosol)
   Genes: WP_073176081.1

50. Nucleoside triphosphate pyrophosphorylase (dttp), EC 3.6.1.19
   DTTP + H2O => DTMP + H+ + Diphosphate  (cytosol)
   Genes: WP_073176004.1

51. 5'-nucleotidase (dTMP), EC 3.1.3.89
   DTMP + H2O => Phosphate + Thymidine  (cytosol)
   Genes: WP_073176351.1 or WP_073177655.1 or WP_073181741.1

52. Thymidine kinase (ATP:thymidine), EC 2.7.1.21
   ATP + Thymidine => ADP + DTMP + H+  (cytosol)
   Genes: WP_073178493.1

53. Uridylate kinase (dUMP), EC 2.7.4.9
   ATP + DUMP <=> ADP + DUDP  (cytosol)
   Genes: WP_073181157.1

54. Nucleoside-diphosphate kinase (ATP:dUDP), EC 2.7.4.6
   ATP + DUDP <=> ADP + DUTP  (cytosol)
   Genes: WP_073176081.1

55. DUTP diphosphatase, EC 3.6.1.23
   DUTP + H2O => DUMP + H+ + Diphosphate  (cytosol)
   Genes: WP_073176004.1 or WP_073182007.1

56. Diguanylate cyclase
   2 GTP => 2 Diphosphate + Cyclic diguanosine monophosphate  (cytosol)
   Genes: WP_073175951.1 or WP_073179318.1 or WP_073180048.1 or WP_073180279.1 or WP_073181412.1

57. GTP amine hydrolysis (spontaneous)
   GTP + H+ + H2O => Ammonium + XTP  (cytosol)
   Genes: none (spontaneous)

58. Nucleoside triphosphate pyrophosphorylase (xtp), EC 3.6.1.66
   H2O + XTP => H+ + Diphosphate + Xanthosine 5'-phosphate  (cytosol)
   Genes: WP_073176301.1

59. 5'-nucleotidase (XMP), EC 3.1.3.5
   H2O + Xanthosine 5'-phosphate => Phosphate + Xanthosine  (cytosol)
   Genes: WP_073176351.1 or WP_073177655.1 or WP_084732557.1

60. Linear diguanylate phosphodiesterase
   H2O + 5-Phosphoguanylyl(3->5)guanosine => 2 GMP + H+  (cytosol)

61. Nucleoside-diphosphate kinase (ATP:GDP), EC 2.7.4.6
   ATP + GDP <=> ADP + GTP  (cytosol)
   Genes: WP_073176081.1

62. Nucleoside-diphosphate kinase (ATP:UDP), EC 2.7.4.6
   ATP + UDP <=> ADP + UTP  (cytosol)
   Genes: WP_073176081.1

63. Nucleoside triphosphate pyrophosphorylase (utp), EC 3.6.1.8
   H2O + UTP => H+ + Diphosphate + UMP  (cytosol)
   Genes: WP_073176004.1

64. Nicotinate-nucleotide adenylyltransferase, EC 2.7.7.18
   ATP + H+ + Nicotinate D-ribonucleotide <=> Deamino-NAD+ + Diphosphate  (cytosol)
   Genes: WP_073179890.1

65. 5'-nucleotidase (CMP), EC 3.1.3.91
   CMP + H2O => Cytidine + Phosphate  (cytosol)
   Genes: WP_073176351.1 or WP_073177655.1 or WP_084732557.1

66. Cytidine deaminase, EC 3.5.4.5
   Cytidine + H+ + H2O => Ammonium + Uridine  (cytosol)
   Genes: WP_073181809.1

67. ATP:cytidine 5'-phosphotransferase, EC 2.7.1.48
   ATP + Cytidine => ADP + CMP + H+  (cytosol)
   Genes: WP_073176101.1

68. Cytidine kinase (GTP), EC 2.7.1.48
   Cytidine + GTP => CMP + GDP + H+  (cytosol)
   Genes: WP_073176101.1

69. 5'-nucleotidase (AMP), EC 3.1.3.5
   AMP + H2O => Adenosine + Phosphate  (cytosol)
   Genes: WP_073176351.1 or WP_073177655.1 or WP_084732557.1

70. Adenosine kinase, EC 2.7.1.74
   Adenosine + ATP => ADP + AMP + H+  (cytosol)
   Genes: WP_073178402.1 or WP_073180660.1 or WP_073181871.1

71. Nucleoside-triphosphatase (GTP), EC 3.6.5.6
   GTP + H2O => GDP + H+ + Phosphate  (cytosol)
   Genes: WP_073180414.1

72. Nucleoside triphosphate pyrophosphorylase (gtp), EC 3.6.1.8
   GTP + H2O => GMP + H+ + Diphosphate  (cytosol)
   Genes: WP_073176004.1

73. Nucleoside triphosphate pyrophosphorylase (atp), EC 3.6.1.8
   ATP + H2O => AMP + H+ + Diphosphate  (cytosol)
   Genes: WP_073176004.1

74. Pyruvate kinase(2), EC 2.7.1.40
   H+ + Phosphoenolpyruvate + UDP => Pyruvate + UTP  (cytosol)
   Genes: WP_073178388.1

75. Pyruvate kinase(3), EC 2.7.1.40
   GDP + H+ + Phosphoenolpyruvate => GTP + Pyruvate  (cytosol)
   Genes: WP_073178388.1

76. Ribonucleoside-diphosphate reductase (ADP), EC 1.17.4.1
   ADP + Reduced thioredoxin => DADP + H2O + Oxidized thioredoxin  (cytosol)
   Genes: WP_073176141.1 or WP_073179395.1 or (WP_073179926.1 and WP_073179928.1)

77. Deoxyadenylate kinase, EC 2.7.4.3
   ATP + DAMP <=> ADP + DADP  (cytosol)
   Genes: WP_073175994.1 or WP_073181871.1

78. Nucleoside-diphosphate kinase (ATP:dADP), EC 2.7.4.6
   ATP + DADP <=> ADP + DATP  (cytosol)
   Genes: WP_073176081.1

79. DATP amine hydrolysis (spontaneous)
   DATP + H+ + H2O => DITP + Ammonium  (cytosol)
   Genes: none (spontaneous)

80. Nucleoside triphosphate pyrophosphorylase (ditp), EC 3.6.1.66
   DITP + H2O => DIMP + H+ + Diphosphate  (cytosol)
   Genes: WP_073176004.1 or WP_073176301.1

81. 5'-nucleotidase (dIMP)
   DIMP + H2O => Deoxyinosine + Phosphate  (cytosol)

82. Nucleoside triphosphate pyrophosphorylase (datp), EC 3.6.1.19
   DATP + H2O => DAMP + H+ + Diphosphate  (cytosol)
   Genes: WP_073176004.1

83. 5'-nucleotidase (dAMP), EC 3.1.3.89
   DAMP + H2O => Deoxyadenosine + Phosphate  (cytosol)
   Genes: WP_073176351.1 or WP_073177655.1

84. Ribonucleoside-diphosphate reductase (GDP), EC 1.17.4.1
   GDP + Reduced thioredoxin => DGDP + H2O + Oxidized thioredoxin  (cytosol)
   Genes: WP_073176141.1 or WP_073179395.1 or (WP_073179926.1 and WP_073179928.1)

85. Deoxyguanylate kinase (dGMP:ATP), EC 2.7.4.8
   ATP + DGMP <=> ADP + DGDP  (cytosol)
   Genes: WP_073179893.1

86. Nucleoside-diphosphate kinase (ATP:dGDP), EC 2.7.4.6
   ATP + DGDP <=> ADP + DGTP  (cytosol)
   Genes: WP_073176081.1

87. Nucleoside triphosphate pyrophosphorylase (dgtp), EC 3.6.1.19
   DGTP + H2O => DGMP + H+ + Diphosphate  (cytosol)
   Genes: WP_073176004.1

88. 5'-nucleotidase (dGMP), EC 3.1.3.89
   DGMP + H2O => Deoxyguanosine + Phosphate  (cytosol)
   Genes: WP_073176351.1 or WP_073177655.1

89. Nucleoside triphosphate tripolyhydrolase, EC 3.1.5.1
   DGTP + H2O => Deoxyguanosine + Inorganic triphosphate  (cytosol)
   Genes: WP_073179883.1

90. Ribonucleoside-diphosphate reductase (UDP), EC 1.17.4.1
   Reduced thioredoxin + UDP => DUDP + H2O + Oxidized thioredoxin  (cytosol)
   Genes: WP_073176141.1 or WP_073179395.1 or (WP_073179926.1 and WP_073179928.1)

Genes: WP_073176221.1, WP_073180198.1, WP_073181035.1, WP_073181871.1, WP_073179893.1, WP_073178402.1, WP_073180660.1, WP_073175912.1, WP_073177252.1, WP_073180137.1, WP_073181809.1, WP_073176101.1, WP_073181157.1, WP_073175994.1, WP_073175951.1, WP_073179318.1, WP_073180048.1, WP_073180279.1, WP_073181412.1, WP_073178493.1, WP_073177782.1, WP_073176004.1, WP_073182007.1, WP_073179504.1, WP_073176728.1, WP_073176729.1, WP_073176081.1, WP_073179890.1, WP_073176351.1, WP_073177655.1, WP_073181741.1, WP_084732557.1, WP_073180414.1, WP_073176301.1, WP_073179883.1, WP_073176565.1, WP_073178388.1, WP_073176421.1, WP_073176141.1, WP_073179395.1, WP_073179926.1, WP_073179928.1, WP_073180308.1, WP_073180068.1, WP_073181165.1, WP_073181680.1